MapMan bin: Chromatin organisation > nucleosome remodeling > SWI/SNF chromatin remodeling complexes > core modules > ATPase component SYD/BRM/MINU
Species: Vanilla planifolia
Database: MapMan bin assignment (PLAZA 5.0)
Identifier: 12.4.1.1.1
Parent bin: Chromatin organisation > nucleosome remodeling > SWI/SNF chromatin remodeling complexes > core modules

Genes assigned to this bin (4):
HPP92_009639, HPP92_025786, HPP92_022592, HPP92_025793
